Organism: Triticum aestivum
Source: MapMan bin assignment (PLAZA 5.0)

Genes assigned to this bin (3):
- LOC123119902 (protein TRIGALACTOSYLDIACYLGLYCEROL 5, chloroplastic)
- LOC123102735 (protein TRIGALACTOSYLDIACYLGLYCEROL 5, chloroplastic)
- LOC123110885 (protein TRIGALACTOSYLDIACYLGLYCEROL 5, chloroplastic)

MapMan bin: Lipid metabolism > lipid trafficking > endoplasmic reticulum-plastid lipid transfer > lipid trafficking cofactor (TGD5)
Identifier: 5.8.2.4
Parent bin: Lipid metabolism > lipid trafficking > endoplasmic reticulum-plastid lipid transfer
